Valine, leucine, and isoleucine metabolism in Nitrosomonas communis Nm2
Subsystem of EMBL GEMs Nitrosomonas communis Nm2, a genome-scale metabolic model of Nitrosomonas communis Nm2. It holds 15 reactions and 10 genes.
The model file names no subsystems; reactions are grouped by the subsystem or pathway that their identifiers have in BiGG, VMH, KEGG or MetaCyc, so a group may be only a fragment of its pathway.

reaction | equation | compartment | EC | gene rule | PMID
ACLS: Acetolactate synthase | H+ + 2 Pyruvate -> (S)-2-Acetolactate + CO2 | cytosol | 2.2.1.6 | WP_046849482.1 and WP_046849483.1 | -
KARA1: Ketol-acid reductoisomerase (2,3-dihydroxy-3-methylbutanoate) | (R)-2,3-Dihydroxy-3-methylbutanoate + Nicotinamide adenine dinucleotide phosphate <-> (S)-2-Acetolactate + H+ + Nicotinamide adenine dinucleotide phosphate - reduced | cytosol | 1.1.1.86 | WP_046849481.1 | -
DHAD1: Dihydroxy-acid dehydratase (2,3-dihydroxy-3-methylbutanoate) | (R)-2,3-Dihydroxy-3-methylbutanoate -> 3-Methyl-2-oxobutanoate + H2O | cytosol | 4.2.1.9 | WP_046851844.1 | -
IPPS: 2-isopropylmalate synthase | 3-Methyl-2-oxobutanoate + Acetyl-CoA + H2O -> 3-Carboxy-3-hydroxy-4-methylpentanoate + Coenzyme A + H+ | cytosol | 2.3.3.13 | WP_046849478.1 | -
IPPMIb: 2-isopropylmalate hydratase | 2-Isopropylmaleate + H2O <-> 3-Carboxy-3-hydroxy-4-methylpentanoate | cytosol | 4.2.1.33 | WP_046850958.1 and WP_046851873.1 | -
VALTA: Valine transaminase | 2-Oxoglutarate + L-Valine <-> 3-Methyl-2-oxobutanoate + L-Glutamate | cytosol | 2.6.1.6 | WP_046851031.1 | -
ILETA: Isoleucine transaminase | 2-Oxoglutarate + L-Isoleucine <-> (S)-3-Methyl-2-oxopentanoate + L-Glutamate | cytosol | 2.6.1.42 | WP_046851031.1 | -
LEUTAi: Leucine transaminase (irreversible) | 4-Methyl-2-oxopentanoate + L-Glutamate -> 2-Oxoglutarate + L-Leucine | cytosol | 2.6.1.67 | WP_046851031.1 | -
IPMD: 3-isopropylmalate dehydrogenase | 3-Carboxy-2-hydroxy-4-methylpentanoate + Nicotinamide adenine dinucleotide -> 3-Carboxy-4-methyl-2-oxopentanoate + H+ + Nicotinamide adenine dinucleotide - reduced | cytosol | 1.1.1.85 | WP_046850957.1 | -
OMCDC: 2-Oxo-4-methyl-3-carboxypentanoate decarboxylation | 3-Carboxy-4-methyl-2-oxopentanoate + H+ -> 4-Methyl-2-oxopentanoate + CO2 | cytosol | 1.1.1.85 | none (spontaneous) | -
IPPMIa: 3-isopropylmalate dehydratase | 3-Carboxy-2-hydroxy-4-methylpentanoate <-> 2-Isopropylmaleate + H2O | cytosol | 4.2.1.33 | WP_046850958.1 and WP_046851873.1 | -
THRD_L: L-threonine deaminase | L-Threonine -> 2-Oxobutanoate + Ammonium | cytosol | 4.3.1.19 | WP_046849472.1 | -
ACHBS: 2-aceto-2-hydroxybutanoate synthase | 2-Oxobutanoate + H+ + Pyruvate -> (S)-2-Aceto-2-hydroxybutanoate + CO2 | cytosol | 2.2.1.6 | WP_046849482.1 and WP_046849483.1 | -
KARA2: Ketol-acid reductoisomerase (2-Acetolactate) | (S)-2-Aceto-2-hydroxybutanoate + H+ + Nicotinamide adenine dinucleotide phosphate - reduced <-> (R)-2,3-Dihydroxy-3-methylpentanoate + Nicotinamide adenine dinucleotide phosphate | cytosol | 1.1.1.86 | WP_046849481.1 | -
DHAD2: Dihydroxy-acid dehydratase (2,3-dihydroxy-3-methylpentanoate) | (R)-2,3-Dihydroxy-3-methylpentanoate -> (S)-3-Methyl-2-oxopentanoate + H2O | cytosol | 4.2.1.9 | WP_046851844.1 | -

Genes: WP_046849482.1, WP_046849483.1, WP_046851844.1, WP_046851031.1, WP_046850957.1, WP_046850958.1, WP_046851873.1, WP_046849478.1, WP_046849481.1, WP_046849472.1